Ubiquinone biosynthesis in Sula dactylatra

Class: Cofactor biosynthesis. Proteins placed by automatic annotation (unreviewed entries).

Member: 4-hydroxybenzoate polyprenyltransferase (EC 2.5.1.39). Genes: Ubiad1 (SULDAC_R09062, A0A850ZT71)
  all-trans-decaprenyl diphosphate + 4-hydroxybenzoate = 4-hydroxy-3-(all-trans-decaprenyl)benzoate + diphosphate [RHEA:44564]
  menadiol + (2E,6E,10E)-geranylgeranyl diphosphate = menaquinol-4 + diphosphate [RHEA:74083]
Other members. Genes: Coq9 (SULDAC_R05531, A0A851A5H2), Coq8a (SULDAC_R05717, A0A851AXJ5)
